MapMan bin: cell > cycle > peptidylprolyl isomerase;RNA > regulation of transcription > FHA transcription factor
Species: Chlamydomonas reinhardtii
Database: MapMan bin assignment (MapMan 3, JGI v5.5)
Parent bin: cell > cycle > peptidylprolyl isomerase;RNA > regulation of transcription

Genes assigned to this bin (1):
- CHLRE_16g671900v5 (uncharacterized protein)
